Thiamine metabolism - Xylocopilactobacillus apicola
KEGG pathway xap00730
Organism: Xylocopilactobacillus apicola (Prokaryotes > Bacteria > Bacilli > Xylocopilactobacillus)
Genes are placed on KEGG's reference pathway by orthology. The organism may not use every step.
Class: Metabolism > Metabolism of cofactors and vitamins

[Reactions]
Adenylyl-[sulfur-carrier protein] => Thiocarboxy-[sulfur-carrier protein]. [Enzyme]-S-sulfanylcysteine + Adenylyl-[sulfur-carrier protein] + Reduced acceptor <=> AMP + Thiocarboxy-[sulfur-carrier protein] + [Enzyme]-cysteine + Acceptor (R07461, EC 2.8.1.4). Catalysed by tRNA uracil 4-sulfurtransferase: thiI (XA3_07320).
4-Amino-2-methyl-5-(phosphooxymethyl)pyrimidine => 4-Amino-5-hydroxymethyl-2-methylpyrimidine diphosphate. ATP + 4-Amino-2-methyl-5-(phosphooxymethyl)pyrimidine <=> ADP + 4-Amino-5-hydroxymethyl-2-methylpyrimidine diphosphate (R04509, EC 2.7.4.7). Catalysed by hydroxymethylpyrimidine/phosphomethylpyrimidine kinase: thiD (XA3_10400).
4-Amino-5-hydroxymethyl-2-methylpyrimidine => 4-Amino-2-methyl-5-(phosphooxymethyl)pyrimidine. ATP + 4-Amino-5-hydroxymethyl-2-methylpyrimidine <=> ADP + 4-Amino-2-methyl-5-(phosphooxymethyl)pyrimidine (R03471, EC 2.7.1.49). Catalysed by hydroxymethylpyrimidine/phosphomethylpyrimidine kinase: thiD.
Thiamin diphosphate => Thiamin triphosphate. Thiamin diphosphate + ADP <=> Thiamin triphosphate + AMP (R11319, EC 2.7.4.3). Catalysed by adenylate kinase: adk (XA3_19600).
[Enzyme]-cysteine + L-Cysteine => [Enzyme]-S-sulfanylcysteine. [Enzyme]-cysteine + L-Cysteine <=> [Enzyme]-S-sulfanylcysteine + L-Alanine (R07460, EC 2.8.1.7). Catalysed by cysteine desulfurase: nifS_1 (XA3_06780), nifS_2 (XA3_07310).
